Organism: Nonomuraea mesophila. Proteins placed by automatic annotation (unreviewed entries).

Sub-pathway: dimethylallyl diphosphate from (2E)-4-hydroxy-3-methylbutenyl diphosphate
Step 1 of 1: 4-hydroxy-3-methylbut-2-enyl diphosphate reductase (EC 1.17.7.4). Genes: ispH (E1295_41065, A0A4R5EBK5), ispH (E1295_16220, A0A4R5FL60)
  dimethylallyl diphosphate + 2 oxidized [2Fe-2S]-[ferredoxin] + H2O = (2E)-4-hydroxy-3-methylbut-2-enyl diphosphate + 2 reduced [2Fe-2S]-[ferredoxin] + 2 H(+) [RHEA:24825]
  isopentenyl diphosphate + 2 oxidized [2Fe-2S]-[ferredoxin] + H2O = (2E)-4-hydroxy-3-methylbut-2-enyl diphosphate + 2 reduced [2Fe-2S]-[ferredoxin] + 2 H(+) [RHEA:24488]

Sub-pathway: dimethylallyl diphosphate from isopentenyl diphosphate
Step 1 of 1: isopentenyl-diphosphate Delta-isomerase (EC 5.3.3.2). Genes: idi (E1295_17690, A0A4R5FK48)
  isopentenyl diphosphate = dimethylallyl diphosphate [RHEA:23284]

Pathway: dimethylallyl diphosphate biosynthesis (isoprenoid biosynthesis) in Nonomuraea mesophila.
